Virion - Ebolavirus, Lyssavirus and Morbillivirus - Homarus americanus (American lobster)
KEGG pathway hame03265
Organism: Homarus americanus (American lobster) (Eukaryotes > Animals > other Arthropods > Crustaceans)
Derived from the reference map by orthology, which does not show that the pathway is active here.
Class: Genetic Information Processing > Information processing in viruses

Genes:
- 121854306: patched domain-containing protein 3-like [K12385]
- 121870719: NPC intracellular cholesterol transporter 1-like [K12385]
- 121872002: NPC intracellular cholesterol transporter 1 homolog 1b-like [K12385]
- 121876181: NPC intracellular cholesterol transporter 1-like [K12385]
- 121876572: uncharacterized protein LOC121876572 [K12385]
- 121877732: NPC intracellular cholesterol transporter 1-like [K12385]
- 121879189: patched domain-containing protein 3-like [K12385]
- 121855095: fasciclin-2-like isoform X1 [K06491]
